Ergosterol biosynthesis in Polyporus arcularius HHB13444

Class: Steroid metabolism. Proteins placed by automatic annotation (unreviewed entries).

Other members. Genes: K466DRAFT_663669 (A0A5C3PA41), K466DRAFT_492597 (A0A5C3PA68), K466DRAFT_565919 (A0A5C3PC63)
